Serine biosynthesis in Phytobacter MRY16-398

Genome GCF_003925915.1 (Gammaproteobacteria); 4 of 4 orthologous groups present.

- SerA, Phosphoglycerate dehydrogenase (COG0111; EC 1.1.1.95): MRY16398_RS01565 (WP_071194982.1, 317 aa), MRY16398_RS04570 (WP_125123902.1, 410 aa), MRY16398_RS08055 (WP_125124138.1, 378 aa), MRY16398_RS10620 (WP_110296070.1, 312 aa), MRY16398_RS16165 (WP_172600661.1, 309 aa), MRY16398_RS28470 (WP_125125594.1, 319 aa)
- SerC, Phosphoserine aminotransferase (COG1932; EC 2.6.1.52): MRY16398_RS03885 (WP_172600618.1, 370 aa), MRY16398_RS19490 (WP_071194692.1, 362 aa)
- SerB, Phosphoserine phosphatase (COG0560; EC 3.1.3.3): MRY16398_RS06805 (WP_039079634.1, 211 aa), MRY16398_RS16950 (WP_071196119.1, 221 aa), MRY16398_RS24710 (WP_071193593.1, 323 aa)
- GlyA, Glycine/serine hydroxymethyltransferase (COG0112; EC 2.1.2.1): MRY16398_RS06865 (WP_039079643.1, 417 aa)
